# Teichoic acid biosynthesis - Gilliamella apis
KEGG pathway gaq00552
Organism: Gilliamella apis (Prokaryotes > Bacteria > other Gammaproteobacteria > Gilliamella)
The steps and any description are KEGG's general ones. This genome's genes are matched to them by orthology.
Class: Metabolism > Glycan biosynthesis and metabolism

Reactions
- di-trans,poly-cis-Undecaprenyl diphosphate => di-trans,poly-cis-Undecaprenyl phosphate. di-trans,poly-cis-Undecaprenyl diphosphate + H2O <=> di-trans,poly-cis-Undecaprenyl phosphate + Orthophosphate (R05627, EC 3.6.1.27). Catalysed by undecaprenyl-diphosphatase: RAM11_05315.
